Vitamin B2 (riboflavin) metabolism

Organism: Schizosaccharomyces pombe
Source: Reactome R-SPO-196843; GO: riboflavin metabolic process (GO:0006771)

Inferred computationally, by protein orthology, from the curated human pathway; names of forms and residue numbers follow that pathway's proteins.

Parent pathway: Metabolism of water-soluble vitamins and cofactors

References, PMID: 4915004

Steps in order:

Step 1: RFK:Mg2+ phosphorylates RIB
Equation: RIB + ATP → ADP + FMN + H+
Compartment: cytosol
Catalyst: RFK:Mg2+, riboflavin kinase activity (active unit: RFK (fmn1)) (EC 2.7.1.26)
Where:
  RIB = riboflavin(1-)
  RFK:Mg2+ = complex of Mg2+, RFK (fmn1)
References, PMID: 12623014
Followed by: step 2

Step 2: FLAD1 phosphorylates FMN
Equation: FMN + H+ + ATP → PPi + FAD(3-)
Compartment: cytosol
Catalyst: FLAD1 (nad1), FMN adenylyltransferase activity (EC 2.7.7.2)
References, PMID: 16643857
Followed by: step 3

Step 3: 2xENPP1 hydrolyzes FAD to FMN
Equation: H2O + FAD(3-) → FMN + 2 H+ + AMP
Compartment: cytosol
Catalyst: 2xENPP1 [plasma membrane], dinucleotide phosphatase activity (EC 3.6.1.9)
Where:
  2xENPP1 = complex of 2 ENPP1 (SPBC725.05c)
References, PMID: 8001561
Followed by: step 2

Genes (3): SPBC725.05c, fmn1, nad1